Acetyl-CoA biosynthesis in Citricoccus muralis

Class: Metabolic intermediate biosynthesis. Proteins placed by automatic annotation (unreviewed entries).

Sub-pathway: acetyl-CoA from acetate
Step 1 of 2: acetate kinase (EC 2.7.2.1). Genes: ackA (C8E99_2493, A0A3D9LDY6)
  acetate + ATP = acetyl phosphate + ADP [RHEA:11352]
Step 2 of 2: phosphate acetyltransferase (EC 2.3.1.8). Genes: C8E99_2494 (A0A3D9LER0)
  acetyl-CoA + phosphate = acetyl phosphate + CoA [RHEA:19521]
